Organism: Homo sapiens
Evidence: text mining, prediction, high-throughput screens or automatic expansion of pathway diagrams; not curated as such by hand

Text-mined or predicted regulation:
- NRF1 (Nuclear respiratory factor 1) induces transcription of [this gene product] [ExTRI; PMID 19674972]
- Transcription factors without a cited paper, each regulates transcription of [this gene product]: EGR1 [PAZAR, DoRothEA confidence D]; FOS [JASPAR, PAZAR, DoRothEA confidence C]; SUZ12 [ENCODE-proximal]

Target: HPCAL4
Identifier: Q9UM19
Protein name: Hippocalcin-like protein 4